Organism: Sphingomonas paeninsulae. Proteins placed by automatic annotation (unreviewed entries).

Sub-pathway: alpha-ribazole from 5,6-dimethylbenzimidazole
Step 1 of 2: nicotinate-nucleotide--dimethylbenzimidazole phosphoribosyltransferase (EC 2.4.2.21). Genes: cobT (D3Y57_03030, A0A494TCQ7)
  5,6-dimethylbenzimidazole + nicotinate beta-D-ribonucleotide = alpha-ribazole 5'-phosphate + nicotinate + H(+) [RHEA:11196]

Pathway: alpha-ribazole biosynthesis (nucleoside biosynthesis) in Sphingomonas paeninsulae.
